A KEGG organism pathway
Organism: Octadecabacter temperatus (Prokaryotes > Bacteria > Alphaproteobacteria > Octadecabacter)
Genes are placed on KEGG's reference pathway by orthology. The organism may not use every step.

Reaction sequence 1 (genes listed for only part of it):
1) Pyruvate => (R)-2-Methylmalate. Reaction R07399. No gene is listed for this step.
2) (R)-2-Methylmalate <=> 2-Methylmaleate. (R)-2-Methylmalate <=> 2-Methylmaleate + H2O (R03896, EC 4.2.1.35). Catalysed by 3-isopropylmalate/(R)-2-methylmalate dehydratase large subunit: leuC (OSB_00860); 3-isopropylmalate/(R)-2-methylmalate dehydratase small subunit: leuD (OSB_00880).
3) 2-Methylmaleate <=> D-erythro-3-Methylmalate. 2-Methylmaleate + H2O <=> D-erythro-3-Methylmalate (R03898, EC 4.2.1.35). Catalysed by 3-isopropylmalate/(R)-2-methylmalate dehydratase large subunit: leuC; 3-isopropylmalate/(R)-2-methylmalate dehydratase small subunit: leuD.
4) D-erythro-3-Methylmalate <=> 2-Oxobutanoate. 2-Oxobutanoate + CO2 + NADH + H+ <=> D-erythro-3-Methylmalate + NAD+ (R00994, EC 1.1.1.85). Catalysed by 3-isopropylmalate dehydrogenase: leuB (OSB_00930).

Further reactions:
  Pyruvate => (S)-2-Acetolactate. (S)-2-Acetolactate + CO2 <=> 2 Pyruvate (R00226, EC 2.2.1.6). Catalysed by acetolactate synthase I/II/III large subunit: ilvG (OSB_01660), ilvI (OSB_19090), alsS (OSB_21720); acetolactate synthase I/III small subunit: ilvH (OSB_19120).
  Propanoyl-CoA + Glyoxylate <=> L-erythro-3-Methylmalyl-CoA (R00934, EC 4.1.3.24). Catalysed by malyl-CoA/(S)-citramalyl-CoA lyase: mcl1 (OSB_28710).
  L-erythro-3-Methylmalyl-CoA <=> 2-Methylfumaryl-CoA. L-erythro-3-Methylmalyl-CoA <=> 2-Methylfumaryl-CoA + H2O (R05076, EC 4.2.1.148). Catalysed by 2-methylfumaryl-CoA hydratase: OSB_04790.
  Itaconate <=> Itaconyl-CoA. ATP + Itaconate + CoA <=> ADP + Orthophosphate + Itaconyl-CoA (R02404, EC 6.2.1.5). Catalysed by succinyl-CoA synthetase alpha subunit: sucD (OSB_04660); succinyl-CoA synthetase beta subunit: sucC (OSB_04690).
  (3S)-Citramalyl-CoA <=> Pyruvate. (3S)-Citramalyl-CoA <=> Acetyl-CoA + Pyruvate (R00237, EC 4.1.3.25). Catalysed by malyl-CoA/(S)-citramalyl-CoA lyase: mcl1.

Name of this pathway: C5-Branched dibasic acid metabolism - Octadecabacter temperatus
KEGG pathway otm00660
Class: Metabolism > Carbohydrate metabolism
